Carbon fixation in photosynthetic organisms in Bipolaris sorokiniana
Subsystem of Bipolaris sorokiniana CarveFungi after stoichiometry correction (JorgeAEP/JorgeEspejel_MasterThesis), a genome-scale metabolic model of Bipolaris sorokiniana. It holds 4 reactions and 5 genes.
The model file names no subsystems; reactions are grouped by the subsystem or pathway that their identifiers have in BiGG, VMH, KEGG or MetaCyc, so a group may be only a fragment of its pathway.

1. D-Fructose 6-phosphate:D-glyceraldehyde-3-phosphate glycolaldehyde transferase (2.2.1.1) (UF00864_C)
   D-erythrose 4-phosphate(2-) + D-xylulose 5-phosphate <-> beta-D-fructofuranose 6-phosphate(2-) + D-glyceraldehyde 3-phosphate(2-)  (cytosol)
   Genes: XP_007699167.1
   KEGG R01067

2. D-fructose-6-phosphate D-erythrose-4-phosphate-lyase (adding phosphate acetyl-phosphate-forming) (4.1.2.22) (UF01931_C)
   beta-D-fructofuranose 6-phosphate(2-) + phosphate -> acetyl phosphate(2-) + D-erythrose 4-phosphate(2-) + H2O  (cytosol)
   Genes: XP_007698884.1 or XP_007698008.1
   KEGG R00761

3. sedoheptulose 1.7-bisphosphate D-glyceraldehyde-3-phosphate-lyase (4.1.2.13) (UF01926_C)
   glycerone phosphate + D-erythrose 4-phosphate(2-) <-> sedoheptulose 1,7-bisphosphate(4-)  (cytosol)
   Genes: XP_007703117.1
   KEGG R01829

4. Sedoheptulose 1.7-bisphosphate 1-phosphohydrolase (3.1.3.11|3.1.3.37) (UF01619_C)
   H2O + sedoheptulose 1,7-bisphosphate(4-) -> phosphate + sedoheptulose 7-phosphate(2-)  (cytosol)
   Genes: XP_007695898.1
   KEGG R01845

Genes: XP_007699167.1, XP_007695898.1, XP_007703117.1, XP_007698884.1, XP_007698008.1